A KEGG organism pathway
Organism: Caretta caretta (Loggerhead turtle) (Eukaryotes > Animals > Reptiles > Testudines)
Derived from the reference map by orthology, which does not show that the pathway is active here.

[Interactions and regulation (reference wiring, genes placed by orthology)]
SLC8A2 group (SLC8A2, SLC8A1, SLC8A3, 125640619 [SLC8A]) is linked to Sodium cation and Calcium cation (relation type not given).
Calcium cation is linked to PLCD3 group (PLCD3, PLCD1, PLCD4, 125628944 [PLCD]) and MCU (relation type not given).
PLCD3 group is linked to ITPR1/ITPR2/ITPR3 via D-myo-Inositol 1,4,5-trisphosphate.
PLCD3 group is linked to PRKCA/PRKCB/PRKCG via Diacylglycerol.
ITPR1/ITPR2/ITPR3 is linked to Calcium cation (relation type not given).
PRKCA/PRKCB/PRKCG is linked to Calcium cation (relation type not given).
CHRM1 group (CHRM1, CHRM3, CHRM5, ADRB1, ADRB2, ADRB3, DRD1, HRH2, HTR4, HTR5A, HTR6, HTR7, ADORA2A, ADORA2B, DRD5, 125636297 [HRH2], 125645089 [HTR5], 125635125 [HTR7], 125625754 [ADORA2A], 125626402 [DRD5]) activates GNAS/GNAL.
GNAS/GNAL activates ADCY1 group (ADCY1, ADCY2, ADCY3, ADCY4, ADCY7, ADCY8, ADCY9).
ADCY1 group is linked to PRKACB group (PRKACB, 125627801 [PKA], 125627827 [PKA], 125627830 [PKA], 125627831 [PKA]) via 3',5'-Cyclic AMP.
PRKACB group inhibits PLN by phosphorylation.
PLN inhibits ATP2A2/ATP2A3/ATP2A1.
ATP2A2/ATP2A3/ATP2A1 is linked to Calcium cation (relation type not given).
ATP2B4 group (ATP2B4, ATP2B3, ATP2B1, ATP2B2, 125640771 [ATP2B]) is linked to Calcium cation (relation type not given).
STIM1/STIM2 activates ORAI1/ORAI2/ORAI3.
ORAI1/ORAI2/ORAI3 is linked to Calcium cation (relation type not given).
SLN inhibits ATP2A2/ATP2A3/ATP2A1.
The complex of VDAC1/VDAC2/VDAC3 + PPIF + SLC25A31 group (SLC25A31, SLC25A4, SLC25A6, SLC25A5) is linked to Calcium cation (relation type not given).
TNNC1/TNNC2 is linked to Calcium cation (relation type not given).
CACNA1C group (CACNA1C, CACNA1D, CACNA1S, 125628302 [CACNA1F]) is linked to Calcium cation (relation type not given).
CACNA1C group activates RYR1/RYR2/RYR3.
RYR1/RYR2/RYR3 is linked to Calcium cation (relation type not given).
CACNA1A/CACNA1B/CACNA1E is linked to Calcium cation (relation type not given).
CACNA1G/CACNA1H/CACNA1I is linked to Calcium cation (relation type not given).
CHRNA7 group (CHRNA7, GRIN1, GRIN2A, GRIN2B, GRIN2C, GRIN2D, GRIN3A, GRIN3B, P2RX1, P2RX2, P2RX3, P2RX5, P2RX7, 125637303 [CHRNA7], 125623009 [P2RX4]) is linked to Calcium cation (relation type not given).
PHKG1 group (PHKG1, PHKG2, PHKB, PHKA2, PHKA1) binds CALML6 group (CALML6, CALM3, CALM2, CALM1, CALML4, 125640639 [CALM]).
CALML6 group activates MYLK3 group (MYLK3, MYLK2, MYLK4, MYLK, 125626614 [MYLK]), PDE1B/PDE1C/PDE1A and ADCY1/ADCY3/ADCY8.
CALML6 group is linked to Calcium cation (relation type not given).
CALML6 group binds NOS1/NOS2/NOS3.
PPP3CC group (PPP3CC, PPP3CA, PPP3CB, PPP3R1) binds CALML6 group.
PPP3CC group activates NFATC1 group (NFATC1, NFATC2, NFATC3, NFATC4) and TFEB by dephosphorylation.
CAMK1G group (CAMK1G, CAMK1D, CAMK1, CAMK2B, CAMK2D, CAMK2G, CAMK2A, CAMK4, 125627091 [CAMK4]) binds CALML6 group.
EGF group (EGF, TGFA, PDGFA, PDGFB, PDGFD, PDGFC, FGF1, FGF2, FGF17, FGF22, FGF6, FGF9, FGF5, FGF20, FGF10, FGF3, FGF4, FGF8, FGF18, FGF16, FGF7, FGF19, FGF21, FGF23, VEGFA, VEGFC, VEGFD, NGF, HGF, MST1, GDNF, 125636060 [FGF]) activates EGFR group (EGFR, ERBB2, ERBB3, ERBB4, PDGFRA, PDGFRB, FGFR1, FGFR2, FGFR3, FGFR4, FLT1, FLT4, KDR, NTRK1, NTRK2, NTRK3, MET, MST1R, RET, 125642670 [FLT1]).
EGFR group activates PLCG1/PLCG2/125632911 [PLCG1].
PLCG1/PLCG2/125632911 [PLCG1] is linked to ITPR1/ITPR2/ITPR3 via D-myo-Inositol 1,4,5-trisphosphate.
PLCG1/PLCG2/125632911 [PLCG1] is linked to PRKCA/PRKCB/PRKCG via Diacylglycerol.
F2R group (F2R, BDKRB2, CHRM1, CHRM2, CHRM3, ADRA1A, ADRA1B, ADRA1D, HRH1, HTR2A, HTR2C, HTR2B, AGTR1, GRPR, CCKAR, CCKBR, CXCR4, EDNRA, EDNRB, NTSR1, TACR2, TACR3, AVPR1A, AVPR1B, OXTR, PTGER1, PTGER3, PTGFR, TBXA2R, PTAFR, TRHR, LTB4R2, CYSLTR1, CYSLTR2, GRM1, GRM5, 125642774 [EDNRB], 125626499 [TACR1], 125620730 [TRHR], 125622401 [TRHR]) activates GNA11.
GNA11 activates PLCB4 group (PLCB4, PLCB1, PLCB2, PLCB3).
PLCB4 group is linked to ITPR1/ITPR2/ITPR3 via D-myo-Inositol 1,4,5-trisphosphate.
PLCB4 group is linked to PRKCA/PRKCB/PRKCG via Diacylglycerol.
125629493 [IGH] activates PLCG1/PLCG2/125632911 [PLCG1].
PLCE1 is linked to ITPR1/ITPR2/ITPR3 via D-myo-Inositol 1,4,5-trisphosphate.
PLCE1 is linked to PRKCA/PRKCB/PRKCG via Diacylglycerol.
PLCE1 is linked to 3',5'-Cyclic AMP (relation type not given).
PLCZ1 is linked to ITPR1/ITPR2/ITPR3 via D-myo-Inositol 1,4,5-trisphosphate.
PLCZ1 is linked to PRKCA/PRKCB/PRKCG via Diacylglycerol.
CASQ1/CASQ2 binds the complex of TRDN + ASPH/125632493 [ASPH] + RYR1/RYR2/RYR3.
PTK2B is linked to Calcium cation (relation type not given).
CD38 is linked to RYR1/RYR2/RYR3 via Cyclic ADP-ribose.
CD38 is linked to ATP and NADH (relation type not given).
CD38 is linked to TPCN1/TPCN2 via Nicotinic acid adenine dinucleotide phosphate.
TPCN1/TPCN2 is linked to Calcium cation (relation type not given).
SPHK1/SPHK2 is linked to Sphingosine 1-phosphate (relation type not given).
1-Phosphatidyl-1D-myo-inositol 3,5-bisphosphate is linked to TPCN1/TPCN2 and MCOLN1 group (MCOLN1, MCOLN2, MCOLN3, 125628964 [MCOLN1]) (relation type not given).
MCOLN1 group is linked to Calcium cation (relation type not given).
ITPKC/ITPKB/ITPKA is linked to Calcium cation (relation type not given).

[Genes]
ASPH (125632489): aspartyl/asparaginyl beta-hydroxylase-like isoform X1 [K00476; EC 1.14.11.16]
125632493: aspartyl/asparaginyl beta-hydroxylase-like isoform X1 [K00476; EC 1.14.11.16]
PHKG1 (125623825): phosphorylase b kinase gamma catalytic chain, skeletal muscle/heart isoform [K00871; EC 2.7.11.19]
PHKG2 (125638541): phosphorylase b kinase gamma catalytic chain, liver/testis isoform isoform X1 [K00871; EC 2.7.11.19]
MYLK3 (125620794): myosin light chain kinase 3 isoform X1 [K00907; EC 2.7.11.18]
MYLK2 (125622373): myosin light chain kinase 2, skeletal/cardiac muscle isoform X1 [K00907; EC 2.7.11.18]
125626614: myosin light chain kinase, smooth muscle-like [K00907; EC 2.7.11.18]
MYLK4 (125632076): LOW QUALITY PROTEIN: myosin light chain kinase family member 4 [K00907; EC 2.7.11.18]
MYLK (125644702): myosin light chain kinase, smooth muscle isoform X1 [K00907; EC 2.7.11.18]
ITPKC (125628091): inositol-trisphosphate 3-kinase C [K00911; EC 2.7.1.127]
ITPKB (125633701): inositol-trisphosphate 3-kinase B [K00911; EC 2.7.1.127]
ITPKA (125638038): inositol-trisphosphate 3-kinase A isoform X1 [K00911; EC 2.7.1.127]
PLCG1 (125622273): 1-phosphatidylinositol 4,5-bisphosphate phosphodiesterase gamma-1 isoform X1 [K01116; EC 3.1.4.11]
125632911: 1-phosphatidylinositol 4,5-bisphosphate phosphodiesterase gamma-1-like [K01116; EC 3.1.4.11]
CD38 (125636147): ADP-ribosyl cyclase/cyclic ADP-ribose hydrolase 1 isoform X1 [K01242; EC 3.2.2.6, 2.4.99.20]
CALML6 (125624266): calmodulin-like protein 6 [K02183]
CALM3 (125628181): calmodulin-3 [K02183]
CALM2 (125633502): calmodulin-2 [K02183]
CALM1 (125637734): calmodulin-1 [K02183]
125640639: calmodulin-A isoform X1 [K02183]
CALML4 (125643358): calmodulin-like protein 4 [K02183]
NGF (125625211): nerve growth factor, beta [K02582]
PRKCA (125621080): protein kinase C alpha type [K02677; EC 2.7.11.13]
NTRK1 (125625777): high affinity nerve growth factor receptor [K03176; EC 2.7.10.1]
F2R (125636461): proteinase-activated receptor 1 [K03914]
BDKRB2 (125638383): B2 bradykinin receptor [K03916]
CHRM1 (125639983): muscarinic acetylcholine receptor M1 [K04129]
CHRM2 (125626850): muscarinic acetylcholine receptor M2 [K04130]
CHRM3 (125633861): muscarinic acetylcholine receptor M3 [K04131]
CHRM5 (125638621): muscarinic acetylcholine receptor M5 [K04133]
ADRA1A (125626480): alpha-1A adrenergic receptor [K04135]
ADRA1B (125641603): alpha-1B adrenergic receptor [K04136]
ADRA1D (125635106): alpha-1D adrenergic receptor isoform X1 [K04137]
ADRB1 (125640106): beta-1 adrenergic receptor isoform X1 [K04141]
ADRB2 (125641040): beta-2 adrenergic receptor isoform X1 [K04142]
ADRB3 (125626492): beta-3 adrenergic receptor [K04143]
DRD1 (125641664): D(1A) dopamine receptor [K04144]
HRH1 (125639553): histamine H1 receptor [K04149]
125636297: tyramine receptor 1-like [K04150]
HRH2 (125641585): histamine H2 receptor [K04150]
HTR2A (125636762): 5-hydroxytryptamine receptor 2A [K04157]
HTR2C (125642515): 5-hydroxytryptamine receptor 2C isoform X1 [K04157]
HTR2B (125642825): 5-hydroxytryptamine receptor 2B [K04157]
HTR4 (125641675): 5-hydroxytryptamine receptor 4 isoform X1 [K04160]
HTR5A (125631233): 5-hydroxytryptamine receptor 5A [K04161]
125645089: 5-hydroxytryptamine receptor 5B-like [K04161]
HTR6 (125624538): 5-hydroxytryptamine receptor 6 [K04162]
125635125: 5-hydroxytryptamine receptor 7-like [K04163]
HTR7 (125640160): 5-hydroxytryptamine receptor 7 isoform X1 [K04163]
AGTR1 (125643094): type-1 angiotensin II receptor [K04166]
GRPR (125641566): LOW QUALITY PROTEIN: gastrin-releasing peptide receptor [K04169]
CXCR4 (125645168): C-X-C chemokine receptor type 4 [K04189]
CCKAR (125635464): cholecystokinin receptor type A [K04194]
CCKBR (125630999): gastrin/cholecystokinin type B receptor [K04195]
EDNRA (125635604): endothelin-1 receptor [K04197]
EDNRB (125637820): endothelin receptor type B [K04198]
125642774: endothelin receptor type B-like [K04198]
NTSR1 (125622317): neurotensin receptor type 1 [K04211]
125626499: substance-P receptor-like [K04222]
TACR2 (125640377): LOW QUALITY PROTEIN: substance-K receptor [K04223]
TACR3 (125635453): neuromedin-K receptor [K04224]
TACR3 (125635512): neuromedin-K receptor-like [K04224]
AVPR1A (125630257): vasopressin V1a receptor [K04226]
AVPR1B (125625265): vasopressin V1b receptor [K04227]
OXTR (125639323): oxytocin receptor [K04229]
PTGER1 (125627577): prostaglandin E2 receptor EP1 subtype isoform X1 [K04258]
PTGER3 (125640917): prostaglandin E2 receptor EP3 subtype [K04260]
PTGFR (125641337): prostaglandin F2-alpha receptor [K04262]
TBXA2R (125627241): thromboxane A2 receptor [K04264]
ADORA2A (125622942): adenosine receptor A2a [K04266]
125625754: adenosine receptor A1-like [K04266]
ADORA2B (125623770): adenosine receptor A2b [K04267]
PTAFR (125624721): platelet-activating factor receptor [K04279]
125620730: thyrotropin-releasing hormone receptor-like [K04282]
125622401: thyrotropin-releasing hormone receptor-like [K04282]
TRHR (125632764): thyrotropin-releasing hormone receptor isoform X1 [K04282]
LTB4R2 (125622344): leukotriene B4 receptor 2 isoform X1 [K04297]
CYSLTR1 (125642934): cysteinyl leukotriene receptor 1 [K04322]
CYSLTR2 (125636674): cysteinyl leukotriene receptor 2 [K04323]
CACNA1A (125627419): LOW QUALITY PROTEIN: voltage-dependent P/Q-type calcium channel subunit alpha-1A [K04344]
125627801: LOW QUALITY PROTEIN: cAMP-dependent protein kinase catalytic subunit gamma-like [K04345; EC 2.7.11.11]
125627827: cAMP-dependent protein kinase catalytic subunit alpha-like isoform X1 [K04345; EC 2.7.11.11]
125627830: cAMP-dependent protein kinase catalytic subunit alpha-like [K04345; EC 2.7.11.11]
125627831: cAMP-dependent protein kinase catalytic subunit alpha-like isoform X1 [K04345; EC 2.7.11.11]
PRKACB (125641242): cAMP-dependent protein kinase catalytic subunit beta isoform X1 [K04345; EC 2.7.11.11]
PPP3CC (125626346): serine/threonine-protein phosphatase 2B catalytic subunit gamma isoform isoform X1 [K04348; EC 3.1.3.16]
PPP3CA (125635376): protein phosphatase 3 catalytic subunit alpha isoform X1 [K04348; EC 3.1.3.16]
PPP3CB (125640009): serine/threonine-protein phosphatase 2B catalytic subunit beta isoform isoform X1 [K04348; EC 3.1.3.16]
EGF (125635272): epidermal growth factor [K04357]
FGF17 (125626259): fibroblast growth factor [K04358]
FGF22 (125627136): fibroblast growth factor [K04358]
FGF6 (125630317): fibroblast growth factor [K04358]
FGF9 (125634637): fibroblast growth factor [K04358]
FGF5 (125635772): fibroblast growth factor [K04358]
FGF20 (125635875): fibroblast growth factor [K04358]
125636060: fibroblast growth factor [K04358]
FGF10 (125637199): fibroblast growth factor [K04358]
FGF3 (125638330): fibroblast growth factor [K04358]
FGF4 (125638417): fibroblast growth factor [K04358]
FGF8 (125640403): fibroblast growth factor [K04358]
FGF18 (125641754): fibroblast growth factor [K04358]
FGF16 (125642543): fibroblast growth factor [K04358]
FGF7 (125643279): fibroblast growth factor [K04358]
PDGFA (125643930): platelet-derived growth factor subunit A [K04359]
NTRK2 (125637459): BDNF/NT-3 growth factors receptor isoform X1 [K04360; EC 2.7.10.1]
EGFR (125631817): epidermal growth factor receptor isoform X1 [K04361; EC 2.7.10.1]
FGFR1 (125626448): LOW QUALITY PROTEIN: fibroblast growth factor receptor 1 [K04362; EC 2.7.10.1]
PDGFRA (125635912): platelet-derived growth factor receptor alpha [K04363; EC 2.7.10.1]
NFATC1 (125632217): nuclear factor of activated T-cells, cytoplasmic 1 isoform X1 [K04446]
CAMK2B (125626428): calcium/calmodulin-dependent protein kinase type II subunit beta isoform X1 [K04515; EC 2.7.11.17]
CAMK2D (125635283): calcium/calmodulin-dependent protein kinase type II subunit delta isoform X1 [K04515; EC 2.7.11.17]
CAMK2G (125640510): calcium/calmodulin-dependent protein kinase type II subunit gamma isoform X1 [K04515; EC 2.7.11.17]
CAMK2A (125641039): calcium/calmodulin-dependent protein kinase type II subunit alpha isoform X1 [K04515; EC 2.7.11.17]
GRM1 (125634082): metabotropic glutamate receptor 1 isoform X1 [K04603]
GRM5 (125632925): metabotropic glutamate receptor 5 isoform X1 [K04604]
GNAS (125622095): guanine nucleotide-binding protein G(s) subunit alpha isoform X1 [K04632]
GNAL (125632296): guanine nucleotide-binding protein G(olf) subunit alpha [K04633]
GNA11 (125627056): guanine nucleotide-binding protein subunit alpha-15 [K04637]
SPHK1 (125621363): sphingosine kinase 1 [K04718; EC 2.7.1.91]
SPHK2 (125627940): sphingosine kinase 2 isoform X1 [K04718; EC 2.7.1.91]
125637303: neuronal acetylcholine receptor subunit alpha-7-like isoform X1 [K04809]
CHRNA7 (125643984): CHRNA7-FAM7A fusion protein isoform X1 [K04809]
CACNA1B (125623399): voltage-dependent N-type calcium channel subunit alpha-1B isoform X1 [K04849]
CACNA1C (125625969): voltage-dependent L-type calcium channel subunit alpha-1C [K04850]
CACNA1D (125639955): voltage-dependent L-type calcium channel subunit alpha-1D isoform X1 [K04851]
CACNA1E (125640976): voltage-dependent R-type calcium channel subunit alpha-1E isoform X1 [K04852]
125628302: voltage-dependent L-type calcium channel subunit alpha-1F-like [K04853]
CACNA1G (125621220): voltage-dependent T-type calcium channel subunit alpha-1G isoform X1 [K04854]
CACNA1H (125643592): voltage-dependent T-type calcium channel subunit alpha-1H isoform X1 [K04855]
CACNA1I (125629214): voltage-dependent T-type calcium channel subunit alpha-1I isoform X1 [K04856]
CACNA1S (125625164): voltage-dependent L-type calcium channel subunit alpha-1S [K04857]
ITPR1 (125639566): inositol 1,4,5-trisphosphate receptor type 1 isoform X1 [K04958]
ITPR2 (125624778): inositol 1,4,5-trisphosphate receptor type 2 isoform X1 [K04959]
ITPR3 (125625000): inositol 1,4,5-trisphosphate receptor type 3 [K04960]
RYR1 (125628477): ryanodine receptor 1 [K04961]
RYR2 (125633862): ryanodine receptor 2 [K04962]
RYR3 (125638619): ryanodine receptor 3 [K04963]
125628964: mucolipin-1-like isoform X1 [K04992]
MCOLN1 (125628971): LOW QUALITY PROTEIN: mucolipin-1 [K04992]
MCOLN2 (125641702): mucolipin-2 [K04993]
MCOLN3 (125640818): mucolipin-3 [K04994]
ERBB2 (125626753): receptor tyrosine-protein kinase erbB-2 [K05083; EC 2.7.10.1]
ERBB3 (125627654): receptor tyrosine-protein kinase erbB-3 [K05084; EC 2.7.10.1]
ERBB4 (125644718): receptor tyrosine-protein kinase erbB-4 isoform X1 [K05085; EC 2.7.10.1]
PDGFRB (125640811): platelet-derived growth factor receptor beta [K05089; EC 2.7.10.1]
FGFR2 (125640041): fibroblast growth factor receptor 2 isoform X1 [K05093; EC 2.7.10.1]
FGFR3 (125636247): fibroblast growth factor receptor 3 isoform X1 [K05094; EC 2.7.10.1]
FGFR4 (125641258): fibroblast growth factor receptor 4 isoform X1 [K05095; EC 2.7.10.1]
FLT1 (125635173): vascular endothelial growth factor receptor 1 isoform X1 [K05096; EC 2.7.10.1]
125642670: vascular endothelial growth factor receptor kdr-like isoform X1 [K05096; EC 2.7.10.1]
FLT4 (125640897): vascular endothelial growth factor receptor 3 isoform X1 [K05097; EC 2.7.10.1]
KDR (125635910): vascular endothelial growth factor receptor 2 isoform X1 [K05098; EC 2.7.10.1]
MET (125630351): hepatocyte growth factor receptor [K05099; EC 2.7.10.1]
MST1R (125639445): macrophage-stimulating protein receptor [K05100; EC 2.7.10.1]
NTRK3 (125643361): NT-3 growth factor receptor isoform X1 [K05101; EC 2.7.10.1]
RET (125639370): proto-oncogene tyrosine-protein kinase receptor Ret [K05126; EC 2.7.10.1]
GRIN1 (125623433): glutamate receptor ionotropic, NMDA 1 isoform X1 [K05208]
GRIN2A (125643836): glutamate receptor ionotropic, NMDA 2A [K05209]
GRIN2B (125629971): glutamate receptor ionotropic, NMDA 2B [K05210]
GRIN2C (125621748): glutamate receptor ionotropic, NMDA 2C [K05211]
GRIN2D (125627926): glutamate receptor ionotropic, NMDA 2D [K05212]
GRIN3A (125637084): glutamate receptor ionotropic, NMDA 3A isoform X1 [K05213]
GRIN3B (125627311): LOW QUALITY PROTEIN: glutamate receptor ionotropic, NMDA 3B [K05214]
P2RX1 (125624117): P2X purinoceptor 1 [K05215]
P2RX2 (125623105): LOW QUALITY PROTEIN: P2X purinoceptor 2 [K05216]
P2RX3 (125637552): P2X purinoceptor 3 isoform X1 [K05217]
125623009: P2X purinoceptor 4-like isoform X1 [K05218]
P2RX5 (125623731): P2X purinoceptor 5 isoform X1 [K05219]
P2RX7 (125623014): P2X purinoceptor 7-like isoform X1 [K05220]
VEGFA (125633782): vascular endothelial growth factor A isoform X1 [K05448]
VEGFC (125635734): vascular endothelial growth factor C/D [K05449]
VEGFD (125641502): vascular endothelial growth factor C/D [K05449]
PDGFD (125634000): platelet derived growth factor C/D [K05450]
PDGFC (125635610): platelet derived growth factor C/D [K05450]
GDNF (125637261): glial cell derived neurotrophic factor [K05452]
HGF (125630483): hepatocyte growth factor [K05460]
125626402: D(1) dopamine receptor-like [K05840]
DRD5 (125636170): D(1B) dopamine receptor [K05840]
SLC8A2 (125628053): solute carrier family 8 (sodium/calcium exchanger) [K05849]
SLC8A1 (125633221): solute carrier family 8 (sodium/calcium exchanger) [K05849]
SLC8A3 (125638018): solute carrier family 8 (sodium/calcium exchanger) [K05849]
125640619: solute carrier family 8 (sodium/calcium exchanger) [K05849]
ATP2B4 (125624935): plasma membrane calcium-transporting ATPase 4 isoform X1 [K05850; EC 7.2.2.10]
ATP2B3 (125628033): plasma membrane calcium-transporting ATPase 3 isoform X1 [K05850; EC 7.2.2.10]
ATP2B1 (125630112): plasma membrane calcium-transporting ATPase 1 isoform X1 [K05850; EC 7.2.2.10]
ATP2B2 (125640093): plasma membrane calcium-transporting ATPase 2 isoform X1 [K05850; EC 7.2.2.10]
125640771: plasma membrane calcium-transporting ATPase 1-like isoform X1 [K05850; EC 7.2.2.10]
PLN (125634230): phospholamban [K05852]
ATP2A2 (125623107): sarcoplasmic/endoplasmic reticulum calcium ATPase 2 isoform X1 [K05853; EC 7.2.2.10]
ATP2A3 (125624114): sarcoplasmic/endoplasmic reticulum calcium ATPase 3 isoform X1 [K05853; EC 7.2.2.10]
ATP2A1 (125638154): LOW QUALITY PROTEIN: sarcoplasmic/endoplasmic reticulum calcium ATPase 1 [K05853; EC 7.2.2.10]
PLCD3 (125626607): 1-phosphatidylinositol 4,5-bisphosphate phosphodiesterase delta-3 isoform X1 [K05857; EC 3.1.4.11]
125628944: 1-phosphatidylinositol 4,5-bisphosphate phosphodiesterase delta-4-like [K05857; EC 3.1.4.11]
PLCD1 (125631183): 1-phosphatidylinositol 4,5-bisphosphate phosphodiesterase delta-1 isoform X1 [K05857; EC 3.1.4.11]
PLCD4 (125644503): LOW QUALITY PROTEIN: 1-phosphatidylinositol 4,5-bisphosphate phosphodiesterase delta-4 [K05857; EC 3.1.4.11]
PLCB4 (125633375): 1-phosphatidylinositol 4,5-bisphosphate phosphodiesterase beta-4 isoform X1 [K05858; EC 3.1.4.11]
PLCB1 (125633377): 1-phosphatidylinositol 4,5-bisphosphate phosphodiesterase beta-1 isoform X1 [K05858; EC 3.1.4.11]
PLCB2 (125638409): 1-phosphatidylinositol 4,5-bisphosphate phosphodiesterase beta-2 isoform X1 [K05858; EC 3.1.4.11]
PLCB3 (125640618): 1-phosphatidylinositol 4,5-bisphosphate phosphodiesterase beta-3 isoform X1 [K05858; EC 3.1.4.11]
PLCG2 (125645320): 1-phosphatidylinositol 4,5-bisphosphate phosphodiesterase gamma-2 isoform X1 [K05859; EC 3.1.4.11]
PLCE1 (125639573): 1-phosphatidylinositol 4,5-bisphosphate phosphodiesterase epsilon-1 [K05860; EC 3.1.4.11]
PLCZ1 (125634096): 1-phosphatidylinositol 4,5-bisphosphate phosphodiesterase zeta-1 [K05861; EC 3.1.4.11]
VDAC1 (125641618): voltage-dependent anion-selective channel protein 1 isoform X1 [K05862]
SLC25A31 (125635530): ADP/ATP translocase 4 [K05863]
SLC25A4 (125635808): ADP/ATP translocase 1 [K05863]
SLC25A6 (125640751): ADP/ATP translocase 3 [K05863]
SLC25A5 (125642881): ADP/ATP translocase 2 [K05863]
TNNC1 (125639477): troponin C, slow skeletal and cardiac muscles [K05865]
125627091: calcium/calmodulin-dependent protein kinase type IV-like [K05869; EC 2.7.11.17]
CAMK4 (125636549): LOW QUALITY PROTEIN: calcium/calmodulin-dependent protein kinase type IV [K05869; EC 2.7.11.17]
PTK2B (125634745): protein-tyrosine kinase 2-beta isoform X1 [K05871; EC 2.7.10.2]
PPP3R1 (125633448): calcineurin subunit B type 1 isoform X1 [K06268]
125629493: LOW QUALITY PROTEIN: immunoglobulin alpha-2 heavy chain-like [K06856]
PHKB (125620790): phosphorylase kinase alpha/beta subunit [K07190]
PHKA2 (125641782): phosphorylase kinase alpha/beta subunit [K07190]
PHKA1 (125642302): phosphorylase kinase alpha/beta subunit [K07190]
ADCY1 (125631858): adenylate cyclase type 1 [K08041; EC 4.6.1.1]
ADCY2 (125631991): adenylate cyclase type 2 isoform X1 [K08042; EC 4.6.1.1]
ADCY3 (125634736): adenylate cyclase type 3 isoform X1 [K08043; EC 4.6.1.1]
ADCY4 (125622342): LOW QUALITY PROTEIN: adenylate cyclase type 4 [K08044; EC 4.6.1.1]
ADCY7 (125645349): adenylate cyclase type 7 isoform X1 [K08047; EC 4.6.1.1]
ADCY8 (125632845): adenylate cyclase type 8 isoform X1 [K08048; EC 4.6.1.1]
ADCY9 (125643636): adenylate cyclase type 9 isoform X1 [K08049; EC 4.6.1.1]
TGFA (125626357): transforming growth factor, alpha [K08774]
CAMK1G (125625142): calcium/calmodulin-dependent protein kinase type 1G [K08794; EC 2.7.11.17]
CAMK1D (125630516): calcium/calmodulin-dependent protein kinase type 1D isoform X1 [K08794; EC 2.7.11.17]
CAMK1 (125639409): calcium/calmodulin-dependent protein kinase type 1 isoform X1 [K08794; EC 2.7.11.17]
PPIF (125639338): peptidyl-prolyl cis-trans isomerase F, mitochondrial [K09565; EC 5.2.1.8]
TNNC2 (125622172): troponin C, skeletal muscle [K12042]
NOS1 (125622860): nitric oxide synthase, brain isoform X1 [K13240; EC 1.14.13.39]
NOS2 (125623905): nitric oxide synthase, inducible [K13241; EC 1.14.13.39]
NOS3 (125632956): nitric oxide synthase, endothelial [K13242; EC 1.14.13.39]
PDE1B (125629123): dual specificity calcium/calmodulin-dependent 3',5'-cyclic nucleotide phosphodiesterase 1B isoform X1 [K13755; EC 3.1.4.17]
PDE1C (125631793): dual specificity Calcium/calmodulin-dependent 3',5'-cyclic nucleotide phosphodiesterase 1C isoform X1 [K13755; EC 3.1.4.17]
PDE1A (125644939): dual specificity calcium/calmodulin-dependent 3',5'-cyclic nucleotide phosphodiesterase 1A isoform X1 [K13755; EC 3.1.4.17]
TPCN2 (125638489): two pore channel protein 2 isoform X1 [K14077]
VDAC2 (125639607): voltage-dependent anion-selective channel protein 2 isoform X1 [K15040]
VDAC3 (125626302): voltage-dependent anion-selective channel protein 3 isoform X1 [K15041]
TFEB (125624976): transcription factor EB isoform X1 [K15590]
ORAI1 (125622917): calcium release-activated calcium channel protein 1 isoform X1 [K16056]
ORAI2 (125624111): protein orai-2 isoform X1 [K16057]
ORAI3 (125639109): protein orai-3 isoform X1 [K16057]
STIM1 (125631269): stromal interaction molecule 1 [K16059]
TPCN1 (125622733): two pore channel protein 1 isoform X1 [K16896]
NFATC2 (125622354): nuclear factor of activated T-cells, cytoplasmic 2 isoform X1 [K17332]
NFATC3 (125645342): nuclear factor of activated T-cells, cytoplasmic 3 isoform X1 [K17333]
NFATC4 (125622431): nuclear factor of activated T-cells, cytoplasmic 4 [K17334]
PDGFB (125629091): platelet-derived growth factor subunit B [K17386]
STIM2 (125636090): stromal interaction molecule 2 [K18196]
FGF1 (125641631): fibroblast growth factor 1 [K18496]
FGF2 (125635468): fibroblast growth factor 2 [K18497]
PRKCB (125643497): protein kinase C beta type isoform X1 [K19662; EC 2.7.11.13]
PRKCG (125627876): protein kinase C gamma type [K19663; EC 2.7.11.13]
MCU (125639890): calcium uniporter protein, mitochondrial [K20858]
FGF23 (125630324): fibroblast growth factor 23 [K22428]
FGF21 (125627909): fibroblast growth factor 21 [K22429]
FGF19 (125638957): fibroblast growth factor 19 [K22603]
SLN (125634229): sarcolipin [K22642]
MST1 (125639779): hepatocyte growth factor-like protein [K23441]
CASQ2 (125621542): calsequestrin 2 [K23445]
TRDN (125634211): triadin [K23449]
CASQ1 (125625828): calsequestrin 1 [K23468]

The pathway described above: Calcium signaling pathway - Caretta caretta (Loggerhead turtle)
KEGG pathway ccay04020
Class: Environmental Information Processing > Signal transduction
